Pathway: Mismatch repair - Rickettsia endosymbiont of Cimex lectularius
KEGG pathway rex03430
Organism: Rickettsia endosymbiont of Cimex lectularius (Prokaryotes > Bacteria > Alphaproteobacteria > Rickettsia)
Projected from a reference pathway through KEGG orthologs, so not all of it need apply to this organism.
Class: Genetic Information Processing > Replication and repair

[Genes]
mutS (LF884_04390): (GenBank) DNA mismatch repair protein MutS [K03555]
mutL (LF884_07400): (GenBank) DNA mismatch repair endonuclease MutL [K03572]
LF884_03615: UvrD-helicase domain-containing protein [K03657; EC 5.6.2.4]
xseA (LF884_03895): (GenBank) exodeoxyribonuclease VII large subunit [K03601; EC 3.1.11.6]
LF884_03965: exodeoxyribonuclease VII small subunit [K03602; EC 3.1.11.6]
recJ (LF884_04385): (GenBank) single-stranded-DNA-specific exonuclease RecJ [K07462; EC 3.1.-.-]
ssb (LF884_03770): (GenBank) single-stranded DNA-binding protein [K03111]
dnaN (LF884_07255): (GenBank) DNA polymerase III subunit beta [K02338; EC 2.7.7.7]
dnaX (LF884_05895): (GenBank) DNA polymerase III subunit gamma/tau [K02343; EC 2.7.7.7]
holA (LF884_03045): (GenBank) DNA polymerase III subunit delta [K02340; EC 2.7.7.7]
LF884_03820: DNA polymerase III subunit delta' [K02341; EC 2.7.7.7]
dnaQ (LF884_00405): (GenBank) DNA polymerase III subunit epsilon [K02342; EC 2.7.7.7]
LF884_03270: DNA polymerase III subunit chi [K02339; EC 2.7.7.7]
ligA (LF884_04695): (GenBank) NAD-dependent DNA ligase LigA [K01972; EC 6.5.1.2]
LF884_01925: Dam family site-specific DNA-(adenine-N6)-methyltransferase [K06223; EC 2.1.1.72]
LF884_07925: Dam family site-specific DNA-(adenine-N6)-methyltransferase [K06223; EC 2.1.1.72]
